Organism: Phyllostachys edulis
Source: MapMan bin assignment (PLAZA 5.0)

Genes assigned to this bin (1):
- PH02Gene38869

MapMan bin: Redox homeostasis > controlled reactive oxygen generation > xanthine dehydrogenase
Identifier: 10.1.2
Parent bin: Redox homeostasis > controlled reactive oxygen generation
